lipid-dependent phytate biosynthesis II (via Ins(1,3,4)P3)

Organism: Chlamydomonas reinhardtii
Source: ChlamyCyc 9.0 (computationally predicted pathway/genome database)

Identifier: PWY-4562
Synonyms: lipid-dependent phytic acid biosynthesis II (via Ins(1,3,4)P3); lipid-dependent InsP6 biosynthesis II (via Ins(1,3,4)P3)
Pathway class: Cyclitol Degradation; Cyclitols Biosynthesis
Linked pathways: D-myo-inositol 1,3,4,5,6-pentakisphosphate -> lipid-dependent phytate biosynthesis I (via Ins(1,4,5)P3)

Summary:
Supporting evidence for this pathway in Chlamydomonas reinhardtii: Enzyme(s) that catalyzes one or more of the key reactions in this pathway were predicted in Chlamydomonas reinhardtii. 

Summary from MetaCyc:

Steps:
1. D-myo-inositol (1,3,4)-trisphosphate + ATP => H+ + D-myo-inositol (1,3,4,6)-tetrakisphosphate + ADP (EC 2.7.1.159; 2.7.1.133-RXN)
   enzyme: inositol 1,3,4-triphosphate 6 kinase, encoded by Cre16.g681800, Cre01.g018400, Cre03.g182100; evidence: computational
2. D-myo-inositol (1,3,4,6)-tetrakisphosphate + ATP => H+ + 1D-myo-inositol (1,2,3,4,6)-pentakisphosphate + ADP (EC 2.7.1; RXN-7185)
   no enzyme is linked to this step in the database
3. 1D-myo-inositol (1,2,3,4,6)-pentakisphosphate + ATP => H+ + phytate + ADP (EC 2.7.1.140; RXN-7186)
   enzyme: myo-inositol-1,2,3,4,6-heptakisphosphate 5-kinase, encoded by Cre12.g555450; evidence: computational
4. D-myo-inositol (1,3,4)-trisphosphate + ATP => H+ + D-myo-inositol (1,3,4,5)-tetrakisphosphate + ADP (EC 2.7.1.159; 2.7.1.139-RXN)
   enzyme: myo-inositol polyphosphate kinase, encoded by Cre01.g018400, Cre16.g681800, Cre03.g182100; evidence: computational
5. D-myo-inositol (1,3,4,5)-tetrakisphosphate + ATP => H+ + D-myo-inositol 1,3,4,5,6-pentakisphosphate + ADP (EC 2.7.1.151; RXN-7184)
   no enzyme is linked to this step in the database
6. D-myo-inositol (1,3,4,6)-tetrakisphosphate + ATP => H+ + D-myo-inositol 1,3,4,5,6-pentakisphosphate + ADP (EC 2.7.1.140; 2.7.1.140-RXN)
   enzyme: inositol 1,3,4,6-tetrakisphosphate 5-kinase, encoded by Cre12.g555450; evidence: computational
   follows step 1
7. D-myo-inositol 1,3,4,5,6-pentakisphosphate + ATP => H+ + phytate + ADP (EC 2.7.1.158; RXN-7163)
   enzyme: inositol-1,3,4,5,6-pentakisphosphate 2-kinase, encoded by Cre04.g229000, Cre04.g229100; evidence: computational
   follows step 5

Genes (6): Cre16.g681800, Cre01.g018400, Cre03.g182100, Cre12.g555450, Cre04.g229000, Cre04.g229100
